Organism: Xenopus laevis. Proteins placed by automatic annotation (unreviewed entries).

Sub-pathway: 5-aminolevulinate from glycine
Step 1 of 1: 5-aminolevulinate synthase (EC 2.3.1.37). Genes: LOC495283 (Q5XG49), alas2.L (Q68F30), alas1.S (Q6DKE7), Q6EE56, alas1.L (Q6PAZ6), alas2.S (A0A1L8F1K9)
  succinyl-CoA + glycine + H(+) = 5-aminolevulinate + CO2 + CoA [RHEA:12921]

Sub-pathway: coproporphyrinogen-III from 5-aminolevulinate
Step 1 of 4: porphobilinogen synthase (EC 4.2.1.24). Genes: alad.S (Q6GLK5), alad.L (Q6GN55)
  2 5-aminolevulinate = porphobilinogen + 2 H2O + H(+) [RHEA:24064]
Step 2 of 4: hydroxymethylbilane synthase (EC 2.5.1.61). Genes: hmbs.L (Q3KQ72), hmbs.2.S (A0A8J0U5M5)
  4 porphobilinogen + H2O = hydroxymethylbilane + 4 NH4(+) [RHEA:13185]
Step 3 of 4: uroporphyrinogen-III synthase (EC 4.2.1.75). Genes: uros.L (Q66KP4), uros.S (A0A1L8FED8)
  hydroxymethylbilane = uroporphyrinogen III + H2O [RHEA:18965]
Step 4 of 4: uroporphyrinogen decarboxylase (EC 4.1.1.37). Genes: urod.L (Q6GN75), urod.S (Q6NTR0)
  uroporphyrinogen III + 4 H(+) = coproporphyrinogen III + 4 CO2 [RHEA:19865]
  uroporphyrinogen I + 4 H(+) = coproporphyrinogen I + 4 CO2 [RHEA:31239]

Sub-pathway: protoporphyrinogen-IX from coproporphyrinogen-III (O2 route)
Step 1 of 1: coproporphyrinogen oxidase (EC 1.3.3.3). Genes: cpox.L (A0A8J1M744)
  coproporphyrinogen III + O2 + 2 H(+) = protoporphyrinogen IX + 2 CO2 + 2 H2O [RHEA:18257]

Sub-pathway: protoporphyrin-IX from protoporphyrinogen-IX
Step 1 of 1: protoporphyrinogen oxidase (EC 1.3.3.4). Genes: ppox-prov (Q6AZM7)
  protoporphyrinogen IX + 3 O2 = protoporphyrin IX + 3 H2O2 [RHEA:25576]

Not placed at a step:
Other members. Genes: uros.S (Q5PPR7), hmbs.2.S (Q5XH11), urod.S (A0A8J0PTD1), alad.L (A0A8J0PWS5), alas1.S (A0A8J0PWX8), urod.L (A0A8J0PXC1), alad.S (A0A8J0PY10), alas2.L (A0A8J0PY13), uros.L (A0A8J0PZZ6), hmbs.L (A0A8J0Q2R4), alas1.L (A0A8J1QU85)

Pathway: protoporphyrin-IX biosynthesis (porphyrin-containing compound metabolism) in Xenopus laevis.
